UMP biosynthesis via de novo pathway in Desulfosporosinus acidiphilus SJ4

Class: Pyrimidine metabolism. Proteins placed by automatic annotation (unreviewed entries).

Sub-pathway: (S)-dihydroorotate from bicarbonate
Step 1 of 3: carbamoyl-phosphate synthase (glutamine-hydrolyzing) (EC 6.3.5.5); glutaminase (EC 3.5.1.2). Genes: carA (Desaci_0532, I4D1C4), carA (Desaci_3717, I4D9X4)
  hydrogencarbonate + L-glutamine + 2 ATP + H2O = carbamoyl phosphate + L-glutamate + 2 ADP + phosphate + 2 H(+) [RHEA:18633]
  L-glutamine + H2O = L-glutamate + NH4(+) [RHEA:15889]
Step 1 of 3: carbamoyl-phosphate synthase (glutamine-hydrolyzing) (EC 6.3.5.5); carbamoyl-phosphate synthase (ammonia) (EC 6.3.4.16). Genes: carB (Desaci_0533, I4D1C5), carB (Desaci_3716, I4D9X3)
  hydrogencarbonate + L-glutamine + 2 ATP + H2O = carbamoyl phosphate + L-glutamate + 2 ADP + phosphate + 2 H(+) [RHEA:18633]
  hydrogencarbonate + NH4(+) + 2 ATP = carbamoyl phosphate + 2 ADP + phosphate + 2 H(+) [RHEA:18029]
Step 2 of 3: aspartate carbamoyltransferase (EC 2.1.3.2). Genes: pyrB (Desaci_3719, I4D9X6)
  carbamoyl phosphate + L-aspartate = N-carbamoyl-L-aspartate + phosphate + H(+) [RHEA:20013]
Step 3 of 3: dihydroorotase (EC 3.5.2.3). Genes: pyrC (Desaci_3718, I4D9X5)
  (S)-dihydroorotate + H2O = N-carbamoyl-L-aspartate + H(+) [RHEA:24296]

Sub-pathway: orotate from (S)-dihydroorotate (NAD(+) route)
Step 1 of 1: dihydroorotate dehydrogenase (NAD(+)) (EC 1.3.1.14). Genes: pyrD (Desaci_3714, I4D9X1)
  (S)-dihydroorotate + NAD(+) = orotate + NADH + H(+) [RHEA:13513]
  (S)-dihydroorotate + A = orotate + AH2 [RHEA:18073]

Sub-pathway: UMP from orotate
Step 1 of 2: orotate phosphoribosyltransferase (EC 2.4.2.10). Genes: pyrE (Desaci_3712, I4D9W9)
  orotidine 5'-phosphate + diphosphate = orotate + 5-phospho-alpha-D-ribose 1-diphosphate [RHEA:10380]
Step 2 of 2: orotidine-5'-phosphate decarboxylase (EC 4.1.1.23). Genes: pyrF (Desaci_3713, I4D9X0)
  orotidine 5'-phosphate + H(+) = UMP + CO2 [RHEA:11596]
